Toluene degradation (SMP0646316)

Organism: Escherichia coli (strain K12)
Category: Metabolite Pathway / Metabolic
Propagated by homology from SMP0246278

Summary
Toluene degradation allows bacteria to use toluene, a common environmental pollutant, as both a carbon and energy source. Toluene enters the bacterial cell by passive diffusion due to its hydrophobic nature. Once within the cell, toluene undergoes a variety of enzymatic reactions. The first step is for the Gamma-Subunit of benzylsuccinate synthase to convert it into benzylsuccinate. This intermediate is then converted to Benzylsuccinyl-CoA by subunit of Benzylsuccinate CoA-transferases. Subsequently, Benzylsuccinyl-CoA undergoes a series of enzymatic reactions to form Benzoylsuccinyl-CoA, and finally benzoyl-CoA, which enters the benzoate degradation pathway, providing the bacteria with energy and carbon for growth and survival.

Proteins
Probable acyl-CoA dehydrogenase YdiO (ydiO, P0A9U8); 2,3-dehydroadipyl-CoA hydratase (paaF, P76082)

Compounds and other labels in the diagram
(Hydroxymethylphenyl)succinyl-CoA; Benzoyl-CoA; Benzoylsuccinyl-CoA; Coenzyme A; E-Phenylitaconyl-CoA; electron-transfer flavoprotein; Fumaric acid; Hydrogen Ion; NAD; NADH; Reduced electron-transfer flavoprotein; Succinate; Succinyl-CoA; Toluene; Water